# Terconazole Action Pathway (SMP0125439, PW126992)

Organism: Homo sapiens
Category: Metabolite Pathway / Drug Action

## Summary
Terconazole is an triazole anti-fungal drug that is mainly used to treat vaginal yeast infections (vaginal candidiasis). The drug comes in a cream or suppository form with high levels of safety, efficacy, and tolerability for both. Terconazole is applied topically to the vagina where it is absorbed into the infected cells, and then diffuses into the candida cell. Terconazole inhibits lanosterol 14-alpha demethylase in the endoplasmic reticulum of fungal cells. Lanosterol 14-alpha demethylase is the enzyme that catalyzes the synthesis of 4,4'-dimethyl cholesta-8,14,24-triene-3-beta-ol from lanosterol. With this enzyme inhibited ergosterol synthesis cannot occur which causes a significant low concentration of ergosterol in the fungal cell. Ergosterol is essential in maintaining membrane integrity in fungi. Without ergosterol, the fungus cell cannot synthesize membranes thereby increasing fluidity and preventing growth of new cells. This leads to cell lysis which causes it to collapse and die.

## Proteins
Lanosterol 14-alpha demethylase (CYP51A1, Q16850)

## Compounds and other labels in the diagram
4,4-Dimethylcholesta-8,14,24-trienol; Ergosterol; Formic acid; Hydrogen Ion; Lanosterol; NADP; NADPH; Oxygen; Terconazole; Water

## Reactions among these elements
1. Lanosterol + 3 Oxygen + 3 NADPH => 4,4-Dimethylcholesta-8,14,24-trienol + Formic acid + 3 NADP + 4 Water; catalysed by Lanosterol 14-alpha demethylase (CYP51A1)

## References
PMID 29126136